Pentose and glucuronate interconversion in Paenibacillus contaminans

Class: Carbohydrate metabolism. Proteins placed by automatic annotation (unreviewed entries).

Member: mannonate dehydratase (EC 4.2.1.8). Genes: DQG23_36690 (A0A329LT32), DQG23_12160 (A0A329MLN6), DQG23_10225 (A0A329MP29), DQG23_10240 (A0A329MQ65)
  D-mannonate = 2-dehydro-3-deoxy-D-gluconate + H2O [RHEA:20097]
